# Pyruvate metabolism - Moraxella nonliquefaciens
KEGG pathway mnn00620
Organism: Moraxella nonliquefaciens (Prokaryotes > Bacteria > other Gammaproteobacteria > Moraxella)
Derived from the reference map by orthology, which does not show that the pathway is active here.
Class: Metabolism > Carbohydrate metabolism

Pyruvate oxidation, pyruvate => acetyl-CoA (module M00307, complete in this genome)
Step 1: Pyruvate + Thiamin diphosphate => 2-(alpha-Hydroxyethyl)thiamine diphosphate. Pyruvate + Thiamin diphosphate <=> 2-(alpha-Hydroxyethyl)thiamine diphosphate + CO2 (R00014, EC 1.2.4.1). Catalysed by pyruvate dehydrogenase E1 component: aceE (I6G26_07370).
Step 2: 2-(alpha-Hydroxyethyl)thiamine diphosphate + Enzyme N6-(lipoyl)lysine <=> [Dihydrolipoyllysine-residue acetyltransferase] S-acetyldihydrolipoyllysine + Thiamin diphosphate (R03270, EC 1.2.4.1). Catalysed by pyruvate dehydrogenase E1 component: aceE.
Step 3: [Dihydrolipoyllysine-residue acetyltransferase] S-acetyldihydrolipoyllysine <=> Acetyl-CoA + Enzyme N6-(dihydrolipoyl)lysine. Acetyl-CoA + Enzyme N6-(dihydrolipoyl)lysine <=> CoA + [Dihydrolipoyllysine-residue acetyltransferase] S-acetyldihydrolipoyllysine (R02569, EC 2.3.1.12). Catalysed by pyruvate dehydrogenase E2 component (dihydrolipoyllysine-residue acetyltransferase): I6G26_07365.
* Alternative to steps 1-3: Pyruvate => Acetyl-CoA. Pyruvate + CoA + NAD+ <=> Acetyl-CoA + CO2 + NADH + H+ (R00209, EC 1.2.1.104). Catalysed by pyruvate dehydrogenase E1 component: aceE; dihydrolipoyl dehydrogenase: lpdA (I6G26_00905); pyruvate dehydrogenase E2 component (dihydrolipoyllysine-residue acetyltransferase): I6G26_07365.
Step 4: Enzyme N6-(dihydrolipoyl)lysine <=> Enzyme N6-(lipoyl)lysine. Enzyme N6-(dihydrolipoyl)lysine + NAD+ <=> Enzyme N6-(lipoyl)lysine + NADH + H+ (R07618, EC 1.8.1.4). Catalysed by dihydrolipoyl dehydrogenase: lpdA.

Phosphate acetyltransferase-acetate kinase pathway, acetyl-CoA => acetate (module M00579, complete in this genome)
Step 1: Acetyl-CoA <=> Acetyl phosphate. Acetyl-CoA + Orthophosphate <=> CoA + Acetyl phosphate (R00230, EC 2.3.1.8). Catalysed by phosphate acetyltransferase: pta (I6G26_04550).
Step 2: Acetyl phosphate <=> Acetate. ATP + Acetate <=> ADP + Acetyl phosphate (R00315, EC 2.7.2.1). Catalysed by acetate kinase: I6G26_04545.

Further reactions
* (S)-Malate <=> Pyruvate + CO2. (S)-Malate + NADP+ <=> Pyruvate + CO2 + NADPH + H+ (R00216, EC 1.1.1.40). Catalysed by malate dehydrogenase (oxaloacetate-decarboxylating)(NADP+): I6G26_09455.
* Oxaloacetate <=> (S)-Malate. (S)-Malate + NAD+ <=> Oxaloacetate + NADH + H+ (R00342, EC 1.1.1.37). Catalysed by malate dehydrogenase: I6G26_09930.
* Pyruvate <=> Phosphoenolpyruvate. ATP + Pyruvate + H2O <=> AMP + Phosphoenolpyruvate + Orthophosphate (R00199, EC 2.7.9.2). Catalysed by pyruvate, water dikinase: ppsA (I6G26_08100).
* Acetyl-CoA => Acetoacetyl-CoA. 2 Acetyl-CoA <=> CoA + Acetoacetyl-CoA (R00238, EC 2.3.1.9). Catalysed by acetyl-CoA C-acetyltransferase: I6G26_06950.
* Acetyl-CoA => (S)-Malate. (S)-Malate + CoA <=> Acetyl-CoA + H2O + Glyoxylate (R00472, EC 2.3.3.9). Catalysed by malate synthase: I6G26_06020.
* Acetate <=> Acetyl-CoA. Succinyl-CoA + Acetate <=> Acetyl-CoA + Succinate (R10343, EC 2.8.3.18). Catalysed by succinyl-CoA:acetate CoA-transferase: I6G26_05315.
* Acetyl-CoA => Malonyl-CoA. ATP + Acetyl-CoA + HCO3- <=> ADP + Orthophosphate + Malonyl-CoA (R00742, EC 6.4.1.2). Catalysed by acetyl-CoA carboxylase, biotin carboxylase subunit: accC (I6G26_05345); acetyl-CoA carboxylase carboxyl transferase subunit alpha: I6G26_00615; acetyl-CoA carboxylase carboxyl transferase subunit beta: I6G26_03700; acetyl-CoA carboxylase biotin carboxyl carrier protein: accB (I6G26_05350).
* Acetyl-CoA => alpha-Isopropylmalate. alpha-Isopropylmalate + CoA <=> Acetyl-CoA + 3-Methyl-2-oxobutanoic acid + H2O (R01213, EC 2.3.3.13). Catalysed by 2-isopropylmalate synthase: leuA (I6G26_07425).
* (R)-Lactate => Pyruvate. (R)-Lactate + 2 Ferricytochrome c <=> Pyruvate + 2 Ferrocytochrome c + 2 H+ (R00197, EC 1.1.2.4). Catalysed by D-lactate dehydrogenase (cytochrome): I6G26_07030.
* Oxaloacetate <=> Phosphoenolpyruvate. GTP + Oxaloacetate <=> GDP + Phosphoenolpyruvate + CO2 (R00431, EC 4.1.1.32). Catalysed by phosphoenolpyruvate carboxykinase (GTP): I6G26_07225.
* Oxaloacetate <=> Phosphoenolpyruvate. ITP + Oxaloacetate <=> IDP + Phosphoenolpyruvate + CO2 (R00726, EC 4.1.1.32). Catalysed by phosphoenolpyruvate carboxykinase (GTP): I6G26_07225.
* (S)-Malate <=> Fumarate. (S)-Malate <=> Fumarate + H2O (R01082, EC 4.2.1.2). Catalysed by fumarate hydratase, class II: fumC (I6G26_08725).
* (S)-Lactate => Pyruvate. (S)-Lactate + 2 Ferricytochrome c <=> Pyruvate + 2 Ferrocytochrome c + 2 H+ (R00196, EC 1.1.2.3). Catalysed by L-lactate dehydrogenase (cytochrome): I6G26_08225.
* Acetaldehyde <=> Acetate. Acetaldehyde + NADP+ + H2O <=> Acetate + NADPH + H+ (R00711, EC 1.2.1.-). Catalysed by aldehyde dehydrogenase: I6G26_04525.
* Ethanol <=> Acetaldehyde. Ethanol + NAD+ <=> Acetaldehyde + NADH + H+ (R00754, EC 1.1.1.1). Catalysed by S-(hydroxymethyl)glutathione dehydrogenase / alcohol dehydrogenase: I6G26_09865.
* (R)-S-Lactoylglutathione => (R)-Lactate. (R)-S-Lactoylglutathione + H2O <=> Glutathione + (R)-Lactate (R01736, EC 3.1.2.6). Catalysed by hydroxyacylglutathione hydrolase: gloB (I6G26_07560).
* (R)-S-Lactoylglutathione <=> Methylglyoxal. (R)-S-Lactoylglutathione <=> Glutathione + Methylglyoxal (R02530, EC 4.4.1.5). Catalysed by lactoylglutathione lyase: gloA (I6G26_04210).

Compounds on the reference map, across all species
Pyruvate; Acetyl-CoA; Acetate; Oxaloacetate; Succinate; Formate; Thiamin diphosphate; Phosphoenolpyruvate; Malonyl-CoA; Acetaldehyde; Fumarate; (S)-Malate; (S)-Lactate; Acetyl phosphate; (R)-Lactate; Acetoacetyl-CoA; (S)-Lactaldehyde; Ethanol; Methylglyoxal; (R)-Lactaldehyde; (R)-2-Hydroxybutane-1,2,4-tricarboxylate; (R)-2-Ethylmalate; alpha-Isopropylmalate; Acetylenedicarboxylate; (R)-S-Lactoylglutathione; 2-Hydroxyethylenedicarboxylate; 2-(alpha-Hydroxyethyl)thiamine diphosphate; Acetyl adenylate; 2-Propylmalate; Enzyme N6-(lipoyl)lysine; Enzyme N6-(dihydrolipoyl)lysine; [Dihydrolipoyllysine-residue acetyltransferase] S-acetyldihydrolipoyllysine

Modules complete in this genome
* Phosphate acetyltransferase-acetate kinase pathway, acetyl-CoA => acetate (M00579)
* Pyruvate oxidation, pyruvate => acetyl-CoA (M00307)

Related pathways
* Glycolysis / Gluconeogenesis; Citrate cycle (TCA cycle); Fatty acid biosynthesis; Alanine, aspartate and glutamate metabolism; Glycine, serine and threonine metabolism; Valine, leucine and isoleucine biosynthesis; Lysine biosynthesis; Glyoxylate and dicarboxylate metabolism; Propanoate metabolism; Butanoate metabolism; Nicotinate and nicotinamide metabolism
